Gluconeogenesis in Paracoccus zhejiangensis

Class: Carbohydrate biosynthesis. Proteins placed by automatic annotation (unreviewed entries).

Member: glucose-6-phosphate isomerase (EC 5.3.1.9). Genes: pgi (CX676_02195, A0A2H5EUZ7)
  alpha-D-glucose 6-phosphate = beta-D-fructose 6-phosphate [RHEA:11816]
Member: triose-phosphate isomerase (EC 5.3.1.1). Genes: tpiA (CX676_06335, A0A2H5EX22)
  D-glyceraldehyde 3-phosphate = dihydroxyacetone phosphate [RHEA:18585]
Member: phosphoenolpyruvate carboxykinase (ATP) (EC 4.1.1.49). Genes: pckA (CX676_10520, A0A2H5EZ24)
  oxaloacetate + ATP = phosphoenolpyruvate + ADP + CO2 [RHEA:18617]
Member: pyruvate carboxylase (EC 6.4.1.1). Genes: CX676_08355 (A0A2H5EY18)
  hydrogencarbonate + pyruvate + ATP = oxaloacetate + ADP + phosphate + H(+) [RHEA:20844]
